RNA biosynthesis > transcriptional regulation > WRKY transcription factor activity > transcription factor (WRKY)
Allium sativum, MapMan bin assignment (PLAZA 5.0)

Identifier: 15.5.22.1
Parent bin: RNA biosynthesis > transcriptional regulation > WRKY transcription factor activity

Genes assigned to this bin (78):
- Asa0G00306
- Asa0G00628
- Asa0G01014
- Asa0G01254
- Asa0G03874
- Asa0G04085
- Asa0G04291
- Asa0G05297
- Asa1G00683
- Asa1G03196
- Asa1G03267
- Asa1G03269
- Asa1G03270
- Asa1G03460
- Asa1G04436
- Asa2G00006
- Asa2G00527
- Asa2G00528
- Asa2G00529
- Asa2G00542
- Asa2G05606
- Asa2G05607
- Asa2G05608
- Asa2G05609
- Asa2G05849
- Asa2G05889
- Asa2G06099
- Asa2G06100
- Asa2G06357
- Asa2G06691
- Asa2G07276
- Asa3G00347
- Asa3G00561
- Asa3G02643
- Asa3G03439
- Asa3G04980
- Asa3G04989
- Asa4G00248
- Asa4G01296
- Asa4G02305
- Asa4G02346
- Asa4G02968
- Asa4G03219
- Asa5G00099
- Asa5G01037
- Asa5G01803
- Asa5G01804
- Asa5G02600
- Asa5G02840
- Asa5G04218
- Asa5G04899
- Asa5G05751
- Asa5G05753
- Asa5G05756
- Asa6G00515
- Asa6G01323
- Asa6G01743
- Asa6G01920
- Asa6G01953
- Asa6G04450
- Asa6G04451
- Asa6G05582
- Asa6G05591
- Asa6G05995
- Asa7G03060
- Asa7G04663
- Asa7G07659
- Asa8G00134
- Asa8G00484
- Asa8G01420
- Asa8G01535
- Asa8G01536
- Asa8G02821
- Asa8G02823
- Asa8G02824
- Asa8G04341
- Asa8G04812
- Asa8G05280
